L-lysine degradation via saccharopine pathway in Advenella kashmirensis W13003

Class: Amino-acid degradation. Proteins placed by automatic annotation (unreviewed entries).

Sub-pathway: glutaryl-CoA from L-lysine
Step 6 of 6: dihydrolipoyllysine-residue succinyltransferase (EC 2.3.1.61). Genes: W822_22255 (V8QLE9)
  N(6)-[(R)-dihydrolipoyl]-L-lysyl-[protein] + succinyl-CoA = N(6)-[(R)-S(8)-succinyldihydrolipoyl]-L-lysyl-[protein] + CoA [RHEA:15213]
